Gluconeogenesis in Schizopora paradoxa

Class: Carbohydrate biosynthesis. Proteins placed by automatic annotation (unreviewed entries).

Member: triose-phosphate isomerase (EC 5.3.1.1). Genes: SCHPADRAFT_904249 (A0A0H2RNB1)
  D-glyceraldehyde 3-phosphate = dihydroxyacetone phosphate [RHEA:18585]
Member: phosphoenolpyruvate carboxykinase (ATP) (EC 4.1.1.49). Genes: SCHPADRAFT_935267 (A0A0H2SCL2)
  oxaloacetate + ATP = phosphoenolpyruvate + ADP + CO2 [RHEA:18617]
